Erythritol degradation in Bradyrhizobium daqingense

Class: Carbohydrate metabolism. Proteins placed by automatic annotation (unreviewed entries).

Member: L-erythrulose-1-phosphate isomerase (EC 5.3.1.33). Genes: tpiA (IQ17_05181, A0A562KWT0)
  L-erythrulose 1-phosphate = D-erythrulose 4-phosphate [RHEA:49588]
